Organism: Paraoerskovia sediminicola NBRC 108565, genome GCF_030296575.1 (Actinomycetota); 3 of 4 orthologous groups of one pathway present.

- ProB, Glutamate 5-kinase (COG0263; EC 2.7.2.11): QUE47_RS11775 (WP_286217440.1, 369 aa)
- ProA, Gamma-glutamyl phosphate reductase (COG0014; EC 1.2.1.41): QUE47_RS11785 (WP_286217441.1, 461 aa)
- OCDMu, Ornithine cyclodeaminase (COG2423; EC 4.3.1.12): QUE47_RS03375 (WP_286218565.1, 311 aa), QUE47_RS05835 (WP_286218972.1, 342 aa)
Not found in this genome: ProC (COG0345)

Pathway or system: Proline biosynthesis.
